Organism: Davidia involucrata
Source: MapMan bin assignment (PLAZA 5.0)

Genes assigned to this bin (4):
Dinv11720, Dinv17610, Dinv32959, Dinv11255

MapMan bin: RNA biosynthesis > transcriptional regulation > transcription factor (HUA2)
Identifier: 15.5.47
Parent bin: RNA biosynthesis > transcriptional regulation
